# Tp57577_TGAC_v2_gene10439 targets

Organism: Trifolium pratense
Source: PlantRegMap
Method: promoter scan with the factor's binding motif, no further support

Genes with the motif in their promoter (225):
Tp57577_TGAC_v2_gene9729, Tp57577_TGAC_v2_gene16259, Tp57577_TGAC_v2_gene35874, Tp57577_TGAC_v2_gene11204, Tp57577_TGAC_v2_gene35093, Tp57577_TGAC_v2_gene30959, Tp57577_TGAC_v2_gene18745, Tp57577_TGAC_v2_gene28205, Tp57577_TGAC_v2_gene6663, Tp57577_TGAC_v2_gene19690, Tp57577_TGAC_v2_gene17367, Tp57577_TGAC_v2_gene10216, Tp57577_TGAC_v2_gene39233, Tp57577_TGAC_v2_gene14207, Tp57577_TGAC_v2_gene4668, Tp57577_TGAC_v2_gene2161, Tp57577_TGAC_v2_gene22513, Tp57577_TGAC_v2_gene18543, Tp57577_TGAC_v2_gene53, Tp57577_TGAC_v2_gene568, Tp57577_TGAC_v2_gene19968, Tp57577_TGAC_v2_gene11143, Tp57577_TGAC_v2_gene31593, Tp57577_TGAC_v2_gene14845, Tp57577_TGAC_v2_gene15121,
Tp57577_TGAC_v2_gene20491, Tp57577_TGAC_v2_gene4122, Tp57577_TGAC_v2_gene22519, Tp57577_TGAC_v2_gene22743, Tp57577_TGAC_v2_gene4064, Tp57577_TGAC_v2_gene2923, Tp57577_TGAC_v2_gene18137, Tp57577_TGAC_v2_gene15395, Tp57577_TGAC_v2_gene17061, Tp57577_TGAC_v2_gene36983, Tp57577_TGAC_v2_gene26007, Tp57577_TGAC_v2_gene23975, Tp57577_TGAC_v2_gene32500, Tp57577_TGAC_v2_gene10919, Tp57577_TGAC_v2_gene39755, Tp57577_TGAC_v2_gene31234, Tp57577_TGAC_v2_gene7314, Tp57577_TGAC_v2_gene5220, Tp57577_TGAC_v2_gene11338, Tp57577_TGAC_v2_gene26867, Tp57577_TGAC_v2_gene31352, Tp57577_TGAC_v2_gene4688, Tp57577_TGAC_v2_gene9593, Tp57577_TGAC_v2_gene32563, Tp57577_TGAC_v2_gene10207,
Tp57577_TGAC_v2_gene8237, Tp57577_TGAC_v2_gene30192, Tp57577_TGAC_v2_gene17203, Tp57577_TGAC_v2_gene22340, Tp57577_TGAC_v2_gene10210, Tp57577_TGAC_v2_gene2423, Tp57577_TGAC_v2_gene19063, Tp57577_TGAC_v2_gene13286, Tp57577_TGAC_v2_gene26069, Tp57577_TGAC_v2_gene3977, Tp57577_TGAC_v2_gene22837, Tp57577_TGAC_v2_gene3942, Tp57577_TGAC_v2_gene31958, Tp57577_TGAC_v2_gene8769, Tp57577_TGAC_v2_gene4019, Tp57577_TGAC_v2_gene31566, Tp57577_TGAC_v2_gene22289, Tp57577_TGAC_v2_gene18573, Tp57577_TGAC_v2_gene28529, Tp57577_TGAC_v2_gene28300, Tp57577_TGAC_v2_gene34842, Tp57577_TGAC_v2_gene36778, Tp57577_TGAC_v2_gene9915, Tp57577_TGAC_v2_gene15205, Tp57577_TGAC_v2_gene19645,
Tp57577_TGAC_v2_gene24785, Tp57577_TGAC_v2_gene22696, Tp57577_TGAC_v2_gene24176, Tp57577_TGAC_v2_gene27238, Tp57577_TGAC_v2_gene18374, Tp57577_TGAC_v2_gene1844, Tp57577_TGAC_v2_gene11886, Tp57577_TGAC_v2_gene22438, Tp57577_TGAC_v2_gene10652, Tp57577_TGAC_v2_gene27237, Tp57577_TGAC_v2_gene31757, Tp57577_TGAC_v2_gene20173, Tp57577_TGAC_v2_gene19508, Tp57577_TGAC_v2_gene25737, Tp57577_TGAC_v2_gene4071, Tp57577_TGAC_v2_gene11005, Tp57577_TGAC_v2_gene3194, Tp57577_TGAC_v2_gene31655, Tp57577_TGAC_v2_gene33975, Tp57577_TGAC_v2_gene23322, Tp57577_TGAC_v2_gene33898, Tp57577_TGAC_v2_gene25386, Tp57577_TGAC_v2_gene25073, Tp57577_TGAC_v2_gene13864, Tp57577_TGAC_v2_gene6260,
Tp57577_TGAC_v2_gene26716, Tp57577_TGAC_v2_gene35048, Tp57577_TGAC_v2_gene22378, Tp57577_TGAC_v2_gene24987, Tp57577_TGAC_v2_gene11881, Tp57577_TGAC_v2_gene4820, Tp57577_TGAC_v2_gene2945, Tp57577_TGAC_v2_gene121, Tp57577_TGAC_v2_gene8886, Tp57577_TGAC_v2_gene33165, Tp57577_TGAC_v2_gene28784, Tp57577_TGAC_v2_gene30871, Tp57577_TGAC_v2_gene16619, Tp57577_TGAC_v2_gene36996, Tp57577_TGAC_v2_gene16707, Tp57577_TGAC_v2_gene5407, Tp57577_TGAC_v2_gene1429, Tp57577_TGAC_v2_gene13643, Tp57577_TGAC_v2_gene29089, Tp57577_TGAC_v2_gene31053, Tp57577_TGAC_v2_gene5429, Tp57577_TGAC_v2_gene355, Tp57577_TGAC_v2_gene8759, Tp57577_TGAC_v2_gene27045, Tp57577_TGAC_v2_gene1351,
Tp57577_TGAC_v2_gene40508, Tp57577_TGAC_v2_gene38521, Tp57577_TGAC_v2_gene38038, Tp57577_TGAC_v2_gene4714, Tp57577_TGAC_v2_gene9992, Tp57577_TGAC_v2_gene1493, Tp57577_TGAC_v2_gene28403, Tp57577_TGAC_v2_gene30259, Tp57577_TGAC_v2_gene24152, Tp57577_TGAC_v2_gene9509, Tp57577_TGAC_v2_gene22713, Tp57577_TGAC_v2_gene35557, Tp57577_TGAC_v2_gene32234, Tp57577_TGAC_v2_gene32541, Tp57577_TGAC_v2_gene23428, Tp57577_TGAC_v2_gene9447, Tp57577_TGAC_v2_gene30839, Tp57577_TGAC_v2_gene21302, Tp57577_TGAC_v2_gene20430, Tp57577_TGAC_v2_gene28118, Tp57577_TGAC_v2_gene11943, Tp57577_TGAC_v2_gene13701, Tp57577_TGAC_v2_gene22296, Tp57577_TGAC_v2_gene27130, Tp57577_TGAC_v2_gene16150,
Tp57577_TGAC_v2_gene1513, Tp57577_TGAC_v2_gene16753, Tp57577_TGAC_v2_gene12908, Tp57577_TGAC_v2_gene31437, Tp57577_TGAC_v2_gene22009, Tp57577_TGAC_v2_gene8418, Tp57577_TGAC_v2_gene20598, Tp57577_TGAC_v2_gene28364, Tp57577_TGAC_v2_gene35547, Tp57577_TGAC_v2_gene364, Tp57577_TGAC_v2_gene27369, Tp57577_TGAC_v2_gene40490, Tp57577_TGAC_v2_gene15072, Tp57577_TGAC_v2_gene22694, Tp57577_TGAC_v2_gene11100, Tp57577_TGAC_v2_gene37537, Tp57577_TGAC_v2_gene31767, Tp57577_TGAC_v2_gene36899, Tp57577_TGAC_v2_gene5435, Tp57577_TGAC_v2_gene9848, Tp57577_TGAC_v2_gene22750, Tp57577_TGAC_v2_gene37635, Tp57577_TGAC_v2_gene25431, Tp57577_TGAC_v2_gene39032, Tp57577_TGAC_v2_gene18053,
Tp57577_TGAC_v2_gene30442, Tp57577_TGAC_v2_gene25559, Tp57577_TGAC_v2_gene26819, Tp57577_TGAC_v2_gene36798, Tp57577_TGAC_v2_gene15669, Tp57577_TGAC_v2_gene24314, Tp57577_TGAC_v2_gene16917, Tp57577_TGAC_v2_gene36345, Tp57577_TGAC_v2_gene11817, Tp57577_TGAC_v2_gene14437, Tp57577_TGAC_v2_gene24089, Tp57577_TGAC_v2_gene6643, Tp57577_TGAC_v2_gene12741, Tp57577_TGAC_v2_gene13214, Tp57577_TGAC_v2_gene27068, Tp57577_TGAC_v2_gene22606, Tp57577_TGAC_v2_gene33385, Tp57577_TGAC_v2_gene35441, Tp57577_TGAC_v2_gene38931, Tp57577_TGAC_v2_gene35991, Tp57577_TGAC_v2_gene27850, Tp57577_TGAC_v2_gene15612, Tp57577_TGAC_v2_gene18252, Tp57577_TGAC_v2_gene27065, Tp57577_TGAC_v2_gene29576,
Tp57577_TGAC_v2_gene9463, Tp57577_TGAC_v2_gene12802, Tp57577_TGAC_v2_gene32825, Tp57577_TGAC_v2_gene13501, Tp57577_TGAC_v2_gene30831, Tp57577_TGAC_v2_gene6534, Tp57577_TGAC_v2_gene29515, Tp57577_TGAC_v2_gene25233, Tp57577_TGAC_v2_gene17213, Tp57577_TGAC_v2_gene31753, Tp57577_TGAC_v2_gene28106, Tp57577_TGAC_v2_gene7014, Tp57577_TGAC_v2_gene30177, Tp57577_TGAC_v2_gene35285, Tp57577_TGAC_v2_gene38308, Tp57577_TGAC_v2_gene17081, Tp57577_TGAC_v2_gene27312, Tp57577_TGAC_v2_gene3711, Tp57577_TGAC_v2_gene11479, Tp57577_TGAC_v2_gene10976, Tp57577_TGAC_v2_gene16396, Tp57577_TGAC_v2_gene30244, Tp57577_TGAC_v2_gene26444, Tp57577_TGAC_v2_gene38294, Tp57577_TGAC_v2_gene18800
